LOC105176383 targets
Sesamum indicum, PlantRegMap

Method: promoter motif matches that lie in conserved elements or pass the FunTFBS conservation filter

Targets with a functional binding site (FunTFBS) (7):
LOC105158875, LOC105162060, LOC105178612, LOC105161586, LOC105160322, LOC105166714, LOC105165963

Targets with a motif in a conserved element (48):
LOC105155712, LOC105155791, LOC105155936, LOC105156731, LOC105156812, LOC105157133, LOC105157658, LOC105157861, LOC105158575, LOC105159583, LOC105160386, LOC105160538, LOC105161124, LOC105161347, LOC105162252, LOC105163272, LOC105163970, LOC105164452, LOC105165333, LOC105165406, LOC105166722, LOC105167104, LOC105167640, LOC105169401, LOC105169788,
LOC105169925, LOC105170491, LOC105171104, LOC105171485, LOC105171616, LOC105171617, LOC105171814, LOC105173678, LOC105173841, LOC105173857, LOC105173893, LOC105174359, LOC105174481, LOC105174933, LOC105176063, LOC105176463, LOC105177204, LOC105177845, LOC105178559, LOC105179499, rps8, TRNAS-AGA, TRNAT-CGU
